A KEGG organism pathway
Organism: Rhodocytophaga rosea (Prokaryotes > Bacteria > Bacteroidota > Rhodocytophaga)
The steps and any description are KEGG's general ones. This genome's genes are matched to them by orthology.

[Reaction sequence 1]
1. Pyruvate => (S)-2-Acetolactate. (S)-2-Acetolactate + CO2 <=> 2 Pyruvate (R00226, EC 2.2.1.6). Catalysed by acetolactate synthase I/II/III large subunit: ilvB (GXP67_32420); acetolactate synthase I/III small subunit: ilvN (GXP67_32415).
2. (S)-2-Acetolactate <=> 3-Hydroxy-3-methyl-2-oxobutanoic acid (R05071, EC 1.1.1.86). Catalysed by ketol-acid reductoisomerase: ilvC (GXP67_32410).
3. 3-Hydroxy-3-methyl-2-oxobutanoic acid <=> (R)-2,3-Dihydroxy-3-methylbutanoate. (R)-2,3-Dihydroxy-3-methylbutanoate + NADP+ <=> 3-Hydroxy-3-methyl-2-oxobutanoic acid + NADPH + H+ (R04440, EC 1.1.1.86). Catalysed by ketol-acid reductoisomerase: ilvC.
Alternative to steps 2-3: (S)-2-Acetolactate => (R)-2,3-Dihydroxy-3-methylbutanoate. (R)-2,3-Dihydroxy-3-methylbutanoate + NADP+ <=> (S)-2-Acetolactate + NADPH + H+ (R04439, EC 1.1.1.86). Catalysed by ketol-acid reductoisomerase: ilvC.
4. (R)-2,3-Dihydroxy-3-methylbutanoate => 3-Methyl-2-oxobutanoic acid. (R)-2,3-Dihydroxy-3-methylbutanoate <=> 3-Methyl-2-oxobutanoic acid + H2O (R04441, EC 4.2.1.9). Catalysed by dihydroxy-acid dehydratase: ilvD (GXP67_32425).
5. 3-Methyl-2-oxobutanoic acid => L-Valine. L-Valine + 2-Oxoglutarate <=> 3-Methyl-2-oxobutanoic acid + L-Glutamate (R01214, EC 2.6.1.42). Catalysed by branched-chain amino acid aminotransferase: GXP67_07330, GXP67_11310, GXP67_22725, GXP67_32430.
6. New starting compound: 2-Oxobutanoate => (S)-2-Aceto-2-hydroxybutanoate. Pyruvate + 2-Oxobutanoate <=> (S)-2-Aceto-2-hydroxybutanoate + CO2 (R08648, EC 2.2.1.6). Catalysed by acetolactate synthase I/II/III large subunit: ilvB; acetolactate synthase I/III small subunit: ilvN.
7. (S)-2-Aceto-2-hydroxybutanoate <=> (R)-3-Hydroxy-3-methyl-2-oxopentanoate (R05069, EC 1.1.1.86). Catalysed by ketol-acid reductoisomerase: ilvC.
8. (R)-3-Hydroxy-3-methyl-2-oxopentanoate <=> (R)-2,3-Dihydroxy-3-methylpentanoate. (R)-2,3-Dihydroxy-3-methylpentanoate + NADP+ <=> (R)-3-Hydroxy-3-methyl-2-oxopentanoate + NADPH + H+ (R05068, EC 1.1.1.86). Catalysed by ketol-acid reductoisomerase: ilvC.
9. (R)-2,3-Dihydroxy-3-methylpentanoate => (S)-3-Methyl-2-oxopentanoic acid. (R)-2,3-Dihydroxy-3-methylpentanoate <=> (S)-3-Methyl-2-oxopentanoic acid + H2O (R05070, EC 4.2.1.9). Catalysed by dihydroxy-acid dehydratase: ilvD.
10. (S)-3-Methyl-2-oxopentanoic acid => L-Isoleucine. L-Isoleucine + 2-Oxoglutarate <=> (S)-3-Methyl-2-oxopentanoic acid + L-Glutamate (R02199, EC 2.6.1.42). Catalysed by branched-chain amino acid aminotransferase: GXP67_07330, GXP67_11310, GXP67_22725, GXP67_32430.

[Reaction sequence 2]
1. 3-Methyl-2-oxobutanoic acid + Acetyl-CoA => alpha-Isopropylmalate. alpha-Isopropylmalate + CoA <=> Acetyl-CoA + 3-Methyl-2-oxobutanoic acid + H2O (R01213, EC 2.3.3.13). Catalysed by 2-isopropylmalate synthase: GXP67_32390.
2. alpha-Isopropylmalate <=> (2R,3S)-3-Isopropylmalate. alpha-Isopropylmalate <=> 2-Isopropylmaleate + H2O (R03968, EC 4.2.1.33). Catalysed by 3-isopropylmalate/(R)-2-methylmalate dehydratase large subunit: leuC (GXP67_32405); 3-isopropylmalate/(R)-2-methylmalate dehydratase small subunit: leuD (GXP67_32400). Then: (2R,3S)-3-Isopropylmalate <=> 2-Isopropylmaleate + H2O (R04001, EC 4.2.1.33). Catalysed by 3-isopropylmalate/(R)-2-methylmalate dehydratase large subunit: leuC; 3-isopropylmalate/(R)-2-methylmalate dehydratase small subunit: leuD.
3. (2R,3S)-3-Isopropylmalate => 4-Methyl-2-oxopentanoate. (2R,3S)-3-Isopropylmalate + NAD+ <=> (2S)-2-Isopropyl-3-oxosuccinate + NADH + H+ (R04426, EC 1.1.1.85). Catalysed by 3-isopropylmalate dehydrogenase: leuB (GXP67_32395). Then: 4-Methyl-2-oxopentanoate + CO2 <=> (2S)-2-Isopropyl-3-oxosuccinate (R01652). Non-enzymatic.

[Reaction sequence 3 (genes listed for only part of it)]
1. Pyruvate => (R)-2-Methylmalate. Reaction R07399. No gene is listed for this step.
2. (R)-2-Methylmalate => 2-Methylmaleate. (R)-2-Methylmalate <=> 2-Methylmaleate + H2O (R03896, EC 4.2.1.35). Catalysed by 3-isopropylmalate/(R)-2-methylmalate dehydratase large subunit: leuC; 3-isopropylmalate/(R)-2-methylmalate dehydratase small subunit: leuD.
3. 2-Methylmaleate => D-erythro-3-Methylmalate. 2-Methylmaleate + H2O <=> D-erythro-3-Methylmalate (R03898, EC 4.2.1.35). Catalysed by 3-isopropylmalate/(R)-2-methylmalate dehydratase large subunit: leuC; 3-isopropylmalate/(R)-2-methylmalate dehydratase small subunit: leuD.
4. D-erythro-3-Methylmalate => 2-Oxobutanoate. 2-Oxobutanoate + CO2 + NADH + H+ <=> D-erythro-3-Methylmalate + NAD+ (R00994, EC 1.1.1.85). Catalysed by 3-isopropylmalate dehydrogenase: leuB.

[Further reactions]
L-Threonine => 2-Oxobutanoate. L-Threonine <=> 2-Oxobutanoate + Ammonia (R00996, EC 4.3.1.19). Catalysed by threonine dehydratase: ilvA (GXP67_35415).
3-Methyl-2-oxobutanoic acid <=> L-Valine. L-Valine + Pyruvate <=> 3-Methyl-2-oxobutanoic acid + L-Alanine (R01215, EC 2.6.1.66). Catalysed by alanine-synthesizing transaminase: GXP67_08715.
L-Leucine <=> 4-Methyl-2-oxopentanoate. L-Leucine + 2-Oxoglutarate <=> 4-Methyl-2-oxopentanoate + L-Glutamate (R01090, EC 2.6.1.42). Catalysed by branched-chain amino acid aminotransferase: GXP67_07330, GXP67_11310, GXP67_22725, GXP67_32430.

The pathway described above: Valine, leucine and isoleucine biosynthesis - Rhodocytophaga rosea
KEGG pathway rhoz00290
Class: Metabolism > Amino acid metabolism

[Modules complete in this genome]
Valine/isoleucine biosynthesis, pyruvate => valine / 2-oxobutanoate => isoleucine (M00019)
Isoleucine biosynthesis, threonine => 2-oxobutanoate => isoleucine (M00570)
Leucine biosynthesis, 2-oxoisovalerate => 2-oxoisocaproate (M00432)
